Riboflavin metabolism - Candidatus Methylopumilus universalis
KEGG pathway muv00740
Organism: Candidatus Methylopumilus universalis (Prokaryotes > Bacteria > Betaproteobacteria > Methylopumilus)
Genes are placed on KEGG's reference pathway by orthology. The organism may not use every step.
Only part of this genome's gene assignments is listed here.
Class: Metabolism > Metabolism of cofactors and vitamins

Reactions
  GTP => 2,5-Diamino-6-(5-phospho-D-ribosylamino)pyrimidin-4(3H)-one. GTP + 4 H2O <=> Formate + 2,5-Diamino-6-(5-phospho-D-ribosylamino)pyrimidin-4(3H)-one + 2 Orthophosphate (R00425, EC 3.5.4.25). Catalysed by 3,4-dihydroxy 2-butanone 4-phosphate synthase / GTP cyclohydrolase II: ribB (FIT94_01900).
  2,5-Diamino-6-(5-phospho-D-ribosylamino)pyrimidin-4(3H)-one => 5-Amino-6-(5'-phosphoribosylamino)uracil. 2,5-Diamino-6-(5-phospho-D-ribosylamino)pyrimidin-4(3H)-one + H2O <=> 5-Amino-6-(5'-phosphoribosylamino)uracil + Ammonia (R03459, EC 3.5.4.26). Catalysed by diaminohydroxyphosphoribosylaminopyrimidine deaminase / 5-amino-6-(5-phosphoribosylamino)uracil reductase: ribD (FIT94_02695).
  5-Amino-6-(5'-phosphoribosylamino)uracil => 5-Amino-6-(5'-phospho-D-ribitylamino)uracil. 5-Amino-6-(5'-phospho-D-ribitylamino)uracil + NADP+ <=> 5-Amino-6-(5'-phosphoribosylamino)uracil + NADPH + H+ (R03458, EC 1.1.1.193). Catalysed by diaminohydroxyphosphoribosylaminopyrimidine deaminase / 5-amino-6-(5-phosphoribosylamino)uracil reductase: ribD.
  D-Ribulose 5-phosphate => L-3,4-Dihydroxybutan-2-one 4-phosphate. D-Ribulose 5-phosphate <=> L-3,4-Dihydroxybutan-2-one 4-phosphate + Formate (R07281, EC 4.1.99.12). Catalysed by 3,4-dihydroxy 2-butanone 4-phosphate synthase / GTP cyclohydrolase II: ribB.
